# Tyrosine metabolism - Nitratireductor kimnyeongensis
KEGG pathway nki00350
Organism: Nitratireductor kimnyeongensis (Prokaryotes > Bacteria > Alphaproteobacteria > Nitratireductor)
Derived from the reference map by orthology, which does not show that the pathway is active here.
Only part of this genome's gene assignments is listed here.
Class: Metabolism > Amino acid metabolism

## Tyrosine degradation, tyrosine => homogentisate (module M00044, partly present)
(1) L-Tyrosine <=> 3-(4-Hydroxyphenyl)pyruvate. L-Tyrosine + 2-Oxoglutarate <=> 3-(4-Hydroxyphenyl)pyruvate + L-Glutamate (R00734, EC 2.6.1.1). Catalysed by aspartate aminotransferase: KW403_02435, KW403_07240.
(2) 3-(4-Hydroxyphenyl)pyruvate => Homogentisate. 3-(4-Hydroxyphenyl)pyruvate + Oxygen <=> Homogentisate + CO2 (R02521, EC 1.13.11.27). Catalysed by 4-hydroxyphenylpyruvate dioxygenase: hppD (KW403_13065).
(3) Homogentisate => 4-Maleylacetoacetate. Homogentisate + Oxygen <=> 4-Maleylacetoacetate (R02519, EC 1.13.11.5). Catalysed by homogentisate 1,2-dioxygenase: hmgA (KW403_13020).
(4) 4-Maleylacetoacetate <=> 4-Fumarylacetoacetate (R03181, EC 5.2.1.2). Catalysed by maleylacetoacetate isomerase: maiA (KW403_16690).
(5) 4-Fumarylacetoacetate => Acetoacetate + Fumarate. Reaction R01364.

## Further reactions
- Tyramine => 4-Hydroxyphenylacetaldehyde. Tyramine + H2O + Oxygen <=> 4-Hydroxyphenylacetaldehyde + Ammonia + Hydrogen peroxide (R02382, EC 1.4.3.21). Catalysed by primary-amine oxidase: KW403_05295.
- Dopamine => 3,4-Dihydroxyphenylacetaldehyde. Dopamine + H2O + Oxygen <=> 3,4-Dihydroxyphenylacetaldehyde + Ammonia + Hydrogen peroxide (R04300, EC 1.4.3.21). Catalysed by primary-amine oxidase: KW403_05295.
- 3,4-Dihydroxyphenylethyleneglycol <=> 3,4-Dihydroxymandelaldehyde. 3,4-Dihydroxyphenylethyleneglycol + NAD+ <=> 3,4-Dihydroxymandelaldehyde + NADH + H+ (R04880, EC 1.1.1.1). Catalysed by alcohol dehydrogenase: KW403_16555; S-(hydroxymethyl)glutathione dehydrogenase / alcohol dehydrogenase: KW403_00695, KW403_02535.
